C5-Branched dibasic acid metabolism - Clostridium thermosuccinogenes
KEGG pathway cthd00660
Organism: Clostridium thermosuccinogenes (Prokaryotes > Bacteria > Clostridia > Clostridium)
The steps and any description are KEGG's general ones. This genome's genes are matched to them by orthology.
Class: Metabolism > Carbohydrate metabolism

## Isoleucine biosynthesis, pyruvate => 2-oxobutanoate (module M00535, partly present)
(1) Pyruvate => (R)-2-Methylmalate. Reaction R07399. No gene is listed for this step.
(2) (R)-2-Methylmalate <=> 2-Methylmaleate. (R)-2-Methylmalate <=> 2-Methylmaleate + H2O (R03896, EC 4.2.1.35). Catalysed by 3-isopropylmalate/(R)-2-methylmalate dehydratase large subunit: leuC (CDO33_00830); 3-isopropylmalate/(R)-2-methylmalate dehydratase small subunit: leuD (CDO33_00835).
(3) 2-Methylmaleate <=> D-erythro-3-Methylmalate. 2-Methylmaleate + H2O <=> D-erythro-3-Methylmalate (R03898, EC 4.2.1.35). Catalysed by 3-isopropylmalate/(R)-2-methylmalate dehydratase large subunit: leuC; 3-isopropylmalate/(R)-2-methylmalate dehydratase small subunit: leuD.
(4) D-erythro-3-Methylmalate <=> 2-Oxobutanoate. 2-Oxobutanoate + CO2 + NADH + H+ <=> D-erythro-3-Methylmalate + NAD+ (R00994, EC 1.1.1.85). Catalysed by 3-isopropylmalate dehydrogenase: leuB (CDO33_00840).

## Further reactions
  Pyruvate => (S)-2-Acetolactate. (S)-2-Acetolactate + CO2 <=> 2 Pyruvate (R00226, EC 2.2.1.6). Catalysed by acetolactate synthase I/II/III large subunit: ilvB (CDO33_15665), ilvB (CDO33_18655); acetolactate synthase I/III small subunit: CDO33_18650.
